Organism: Brassica oleracea
Source: PlantRegMap

Genes with the motif in their promoter (1563):
atp1, cob, LOC106292209, LOC106292211, LOC106292263, LOC106292274, LOC106292325, LOC106292336, LOC106292337, LOC106292399, LOC106292406, LOC106292539, LOC106292578, LOC106292666, LOC106292675, LOC106292740, LOC106292789, LOC106292793, LOC106292848, LOC106292849, LOC106292857, LOC106292896, LOC106292988, LOC106293010, LOC106293064,
LOC106293067, LOC106293077, LOC106293098, LOC106293128, LOC106293153, LOC106293197, LOC106293284, LOC106293375, LOC106293384, LOC106293386, LOC106293430, LOC106293444, LOC106293456, LOC106293510, LOC106293560, LOC106293567, LOC106293637, LOC106293661, LOC106293666, LOC106293684, LOC106293701, LOC106293723, LOC106293774, LOC106293786, LOC106293787,
LOC106293808, LOC106293832, LOC106293841, LOC106293842, LOC106293862, LOC106293882, LOC106293888, LOC106293904, LOC106294017, LOC106294019, LOC106294070, LOC106294083, LOC106294090, LOC106294100, LOC106294106, LOC106294131, LOC106294228, LOC106294239, LOC106294257, LOC106294268, LOC106294279, LOC106294286, LOC106294288, LOC106294295, LOC106294305,
LOC106294333, LOC106294347, LOC106294370, LOC106294401, LOC106294465, LOC106294492, LOC106294507, LOC106294527, LOC106294557, LOC106294628, LOC106294631, LOC106294683, LOC106294702, LOC106294703, LOC106294708, LOC106294923, LOC106295021, LOC106295027, LOC106295057, LOC106295202, LOC106295232, LOC106295278, LOC106295334, LOC106295343, LOC106295354,
LOC106295376, LOC106295398, LOC106295408, LOC106295442, LOC106295522, LOC106295527, LOC106295533, LOC106295553, LOC106295619, LOC106295629, LOC106295644, LOC106295691, LOC106295752, LOC106295797, LOC106295819, LOC106295848, LOC106295979, LOC106296215, LOC106296248, LOC106296263, LOC106296279, LOC106296319, LOC106296322, LOC106296330, LOC106296362,
LOC106296367, LOC106296382, LOC106296387, LOC106296409, LOC106296426, LOC106296447, LOC106296485, LOC106296540, LOC106296545, LOC106296619, LOC106296642, LOC106296705, LOC106296824, LOC106296875, LOC106296939, LOC106297087, LOC106297104, LOC106297173, LOC106297181, LOC106297321, LOC106297333, LOC106297762, LOC106297806, LOC106297812, LOC106297871,
LOC106297892, LOC106297894, LOC106297905, LOC106297908, LOC106297913, LOC106297924, LOC106297968, LOC106297993, LOC106298038, LOC106298039, LOC106298061, LOC106298144, LOC106298147, LOC106298169, LOC106298199, LOC106298217, LOC106298220, LOC106298224, LOC106298228, LOC106298247, LOC106298263, LOC106298334, LOC106298341, LOC106298406, LOC106298487,
LOC106298521, LOC106298523, LOC106298525, LOC106298527, LOC106298557, LOC106298621, LOC106298654, LOC106298777, LOC106298800, LOC106298826, LOC106298839, LOC106298871, LOC106298922, LOC106298931, LOC106298958, LOC106299028, LOC106299067, LOC106299103, LOC106299113, LOC106299137, LOC106299161, LOC106299165, LOC106299168, LOC106299206, LOC106299207,
LOC106299229, LOC106299270, LOC106299289, LOC106299307, LOC106299308, LOC106299366, LOC106299457, LOC106299478, LOC106299499, LOC106299630, LOC106299634, LOC106299640, LOC106299663, LOC106299673, LOC106299736, LOC106299751, LOC106299813, LOC106299872, LOC106299881, LOC106299943, LOC106299958, LOC106300007, LOC106300035, LOC106300039, LOC106300041,
LOC106300134, LOC106300174, LOC106300210, LOC106300242, LOC106300294, LOC106300308, LOC106300325, LOC106300331, LOC106300404, LOC106300440, LOC106300516, LOC106300519, LOC106300520, LOC106300543, LOC106300578, LOC106300627, LOC106300780, LOC106300810, LOC106300850, LOC106300894, LOC106300898, LOC106300918, LOC106300963, LOC106301008, LOC106301024,
LOC106301039, LOC106301051, LOC106301100, LOC106301119, LOC106301172, LOC106301209, LOC106301240, LOC106301261, LOC106301283, LOC106301342, LOC106301350, LOC106301369, LOC106301373, LOC106301374, LOC106301387, LOC106301403, LOC106301473, LOC106301504, LOC106301516, LOC106301530, LOC106301581, LOC106301592, LOC106301708, LOC106301760, LOC106301846,
LOC106301847, LOC106301901, LOC106301904, LOC106301944, LOC106301946, LOC106302057, LOC106302075, LOC106302180, LOC106302183, LOC106302211, LOC106302233, LOC106302253, LOC106302262, LOC106302270, LOC106302278, LOC106302302, LOC106302388, LOC106302397, LOC106302405, LOC106302498, LOC106302648, LOC106302706, LOC106302759, LOC106302798, LOC106302828,
LOC106302831, LOC106302898, LOC106302919, LOC106302939, LOC106302957, LOC106303032, LOC106303060, LOC106303105, LOC106303180, LOC106303369, LOC106303465, LOC106303506, LOC106303512, LOC106303531, LOC106303536, LOC106303542, LOC106303571, LOC106303573, LOC106303594, LOC106303619, LOC106303696, LOC106303715, LOC106303739, LOC106303791, LOC106303908,
LOC106303995, LOC106304019, LOC106304021, LOC106304026, LOC106304158, LOC106304160, LOC106304197, LOC106304242, LOC106304266, LOC106304292, LOC106304342, LOC106304356, LOC106304378, LOC106304383, LOC106304427, LOC106304447, LOC106304485, LOC106304499, LOC106304582, LOC106304643, LOC106304668, LOC106304718, LOC106304765, LOC106304770, LOC106304817,
LOC106304830, LOC106304867, LOC106304935, LOC106304968, LOC106304977, LOC106304991, LOC106305036, LOC106305046, LOC106305121, LOC106305179, LOC106305225, LOC106305341, LOC106305349, LOC106305374, LOC106305402, LOC106305422, LOC106305543, LOC106305549, LOC106305597, LOC106305607, LOC106305637, LOC106305656, LOC106305674, LOC106305709, LOC106305710,
LOC106305716, LOC106305750, LOC106305784, LOC106305810, LOC106305865, LOC106305955, LOC106306014, LOC106306126, LOC106306156, LOC106306178, LOC106306194, LOC106306217, LOC106306359, LOC106306373, LOC106306422, LOC106306431, LOC106306471, LOC106306472, LOC106306474, LOC106306480, LOC106306483, LOC106306504, LOC106306506, LOC106306517, LOC106306528,
LOC106306533, LOC106306619, LOC106306644, LOC106306646, LOC106306651, LOC106306662, LOC106306668, LOC106306686, LOC106306698, LOC106306700, LOC106306701, LOC106306719, LOC106306725, LOC106306778, LOC106306839, LOC106306841, LOC106306880, LOC106306991, LOC106307043, LOC106307075, LOC106307093, LOC106307095, LOC106307117, LOC106307136, LOC106307189,
LOC106307203, LOC106307206, LOC106307213, LOC106307219, LOC106307232, LOC106307249, LOC106307303, LOC106307321, LOC106307489, LOC106307494, LOC106307517, LOC106307528, LOC106307547, LOC106307581, LOC106307582, LOC106307598, LOC106307617, LOC106307648, LOC106307680, LOC106307771, LOC106307804, LOC106307847, LOC106307853, LOC106307854, LOC106307877,
LOC106307878, LOC106307920, LOC106307997, LOC106308006, LOC106308042, LOC106308067, LOC106308128, LOC106308143, LOC106308149, LOC106308166, LOC106308171, LOC106308175, LOC106308178, LOC106308231, LOC106308237, LOC106308320, LOC106308327, LOC106308357, LOC106308386, LOC106308425, LOC106308437, LOC106308443, LOC106308497, LOC106308565, LOC106308581,
LOC106308704, LOC106308826, LOC106308940, LOC106308947, LOC106308965, LOC106309008, LOC106309100, LOC106309108, LOC106309112, LOC106309149, LOC106309189, LOC106309208, LOC106309245, LOC106309251, LOC106309263, LOC106309278, LOC106309299, LOC106309312, LOC106309319, LOC106309324, LOC106309372, LOC106309376, LOC106309381, LOC106309415, LOC106309434,
LOC106309450, LOC106309455, LOC106309469, LOC106309477, LOC106309537, LOC106309620, LOC106309659, LOC106309662, LOC106309719, LOC106309736, LOC106309743, LOC106309744, LOC106309774, LOC106309825, LOC106309890, LOC106309903, LOC106309921, LOC106309968, LOC106309989, LOC106309999, LOC106310006, LOC106310007, LOC106310011, LOC106310020, LOC106310074,
LOC106310075, LOC106310123, LOC106310168, LOC106310189, LOC106310204, LOC106310241, LOC106310268, LOC106310290, LOC106310298, LOC106310415, LOC106310425, LOC106310455, LOC106310457, LOC106310468, LOC106310537, LOC106310554, LOC106310585, LOC106310588, LOC106310612, LOC106310614, LOC106310667, LOC106310676, LOC106310728, LOC106310735, LOC106310751,
LOC106310787, LOC106310828, LOC106310855, LOC106310872, LOC106310874, LOC106310928, LOC106310963, LOC106310981, LOC106311073, LOC106311107, LOC106311116, LOC106311135, LOC106311146, LOC106311156, LOC106311182, LOC106311230, LOC106311253, LOC106311254, LOC106311281, LOC106311301, LOC106311362, LOC106311388, LOC106311460, LOC106311482, LOC106311499,
LOC106311515, LOC106311525, LOC106311536, LOC106311540, LOC106311547, LOC106311568, LOC106311577, LOC106311606, LOC106311618, LOC106311635, LOC106311667, LOC106311720, LOC106311729, LOC106311737, LOC106311782, LOC106311783, LOC106311879, LOC106311892, LOC106311902, LOC106311905, LOC106311906, LOC106311937, LOC106311966, LOC106311994, LOC106311995,
LOC106312054, LOC106312082, LOC106312101, LOC106312109, LOC106312114, LOC106312127, LOC106312155, LOC106312157, LOC106312169, LOC106312192, LOC106312285, LOC106312302, LOC106312310, LOC106312312, LOC106312362, LOC106312406, LOC106312420, LOC106312423, LOC106312430, LOC106312457, LOC106312465, LOC106312479, LOC106312496, LOC106312532, LOC106312561,
LOC106312604, LOC106312624, LOC106312655, LOC106312656, LOC106312657, LOC106312766, LOC106312882, LOC106312979, LOC106313024, LOC106313040, LOC106313063, LOC106313074, LOC106313227, LOC106313236, LOC106313245, LOC106313271, LOC106313287, LOC106313321, LOC106313325, LOC106313391, LOC106313392, LOC106313425, LOC106313437, LOC106313439, LOC106313440,
LOC106313448, LOC106313469, LOC106313487, LOC106313512, LOC106313529, LOC106313548, LOC106313570, LOC106313577, LOC106313626, LOC106313657, LOC106313670, LOC106313696, LOC106313743, LOC106313755, LOC106313760, LOC106313767, LOC106313839, LOC106313853, LOC106313897, LOC106313902, LOC106313913, LOC106313935, LOC106313947, LOC106313958, LOC106313982,
LOC106313997, LOC106314024, LOC106314068, LOC106314072, LOC106314094, LOC106314146, LOC106314199, LOC106314233, LOC106314322, LOC106314348, LOC106314368, LOC106314428, LOC106314437, LOC106314441, LOC106314463, LOC106314491, LOC106314561, LOC106314586, LOC106314606, LOC106314622, LOC106314681, LOC106314699, LOC106314713, LOC106314804, LOC106314809,
LOC106315045, LOC106315062, LOC106315109, LOC106315113, LOC106315120, LOC106315302, LOC106315308, LOC106315344, LOC106315443, LOC106315460, LOC106315473, LOC106315511, LOC106315544, LOC106315550, LOC106315589, LOC106315631, LOC106315647, LOC106315674, LOC106315713, LOC106315731, LOC106315777, LOC106315829, LOC106315872, LOC106315906, LOC106315920,
LOC106315925, LOC106315944, LOC106316030, LOC106316059, LOC106316104, LOC106316149, LOC106316174, LOC106316269, LOC106316300, LOC106316319, LOC106316320, LOC106316340, LOC106316387, LOC106316436, LOC106316444, LOC106316468, LOC106316472, LOC106316560, LOC106316592, LOC106316599, LOC106316671, LOC106316673, LOC106316700, LOC106316708, LOC106316735,
LOC106316756, LOC106316797, LOC106316807, LOC106316867, LOC106316923, LOC106316935, LOC106316967, LOC106316982, LOC106316990, LOC106316997, LOC106317002, LOC106317106, LOC106317139, LOC106317147, LOC106317267, LOC106317320, LOC106317387, LOC106317403, LOC106317436, LOC106317468, LOC106317487, LOC106317530, LOC106317572, LOC106317583, LOC106317598,
LOC106317689, LOC106317699, LOC106317757, LOC106317776, LOC106317812, LOC106318022, LOC106318050, LOC106318062, LOC106318063, LOC106318074, LOC106318103, LOC106318179, LOC106318190, LOC106318209, LOC106318279, LOC106318287, LOC106318297, LOC106318341, LOC106318383, LOC106318393, LOC106318423, LOC106318440, LOC106318445, LOC106318461, LOC106318464,
LOC106318535, LOC106318645, LOC106318659, LOC106318677, LOC106318702, LOC106318821, LOC106318850, LOC106318924, LOC106318939, LOC106318987, LOC106319022, LOC106319053, LOC106319127, LOC106319161, LOC106319220, LOC106319225, LOC106319235, LOC106319301, LOC106319307, LOC106319422, LOC106319425, LOC106319489, LOC106319491, LOC106319506, LOC106319597,
LOC106319618, LOC106319624, LOC106319638, LOC106319646, LOC106319680, LOC106319738, LOC106319752, LOC106319879, LOC106319916, LOC106319931, LOC106320083, LOC106320104, LOC106320105, LOC106320154, LOC106320160, LOC106320195, LOC106320228, LOC106320299, LOC106320312, LOC106320327, LOC106320361, LOC106320366, LOC106320373, LOC106320441, LOC106320633,
LOC106320658, LOC106320667, LOC106320717, LOC106320768, LOC106320811, LOC106320836, LOC106320840, LOC106320891, LOC106321027, LOC106321037, LOC106321076, LOC106321077, LOC106321170, LOC106321207, LOC106321215, LOC106321304, LOC106321328, LOC106321356, LOC106321449, LOC106321454, LOC106321531, LOC106321538, LOC106321546, LOC106321565, LOC106321715,
LOC106321894, LOC106322138, LOC106322363, LOC106322418, LOC106322465, LOC106322490, LOC106322492, LOC106322593, LOC106322610, LOC106322619, LOC106322651, LOC106322674, LOC106322719, LOC106322762, LOC106322774, LOC106322775, LOC106322813, LOC106322852, LOC106322888, LOC106322912, LOC106322931, LOC106322979, LOC106323042, LOC106323052, LOC106323085,
LOC106323136, LOC106323150, LOC106323154, LOC106323172, LOC106323192, LOC106323218, LOC106323279, LOC106323314, LOC106323350, LOC106323398, LOC106323418, LOC106323456, LOC106323494, LOC106323578, LOC106323599, LOC106323606, LOC106323644, LOC106323659, LOC106323674, LOC106323698, LOC106323836, LOC106323945, LOC106324098, LOC106324131, LOC106324175,
LOC106324256, LOC106324297, LOC106324312, LOC106324337, LOC106324359, LOC106324384, LOC106324387, LOC106324388, LOC106324389, LOC106324429, LOC106324542, LOC106324576, LOC106324629, LOC106324685, LOC106324724, LOC106324744, LOC106324749, LOC106324759, LOC106324793, LOC106324839, LOC106324858, LOC106324879, LOC106324894, LOC106324964, LOC106324969,
LOC106324973, LOC106324983, LOC106325048, LOC106325099, LOC106325115, LOC106325134, LOC106325193, LOC106325219, LOC106325244, LOC106325267, LOC106325276, LOC106325299, LOC106325402, LOC106325405, LOC106325420, LOC106325421, LOC106325435, LOC106325491, LOC106325542, LOC106325575, LOC106325596, LOC106325598, LOC106325649, LOC106325681, LOC106325709,
LOC106325732, LOC106325744, LOC106325757, LOC106325773, LOC106325836, LOC106325869, LOC106325872, LOC106325873, LOC106325914, LOC106325989, LOC106326112, LOC106326197, LOC106326228, LOC106326242, LOC106326244, LOC106326255, LOC106326272, LOC106326299, LOC106326354, LOC106326356, LOC106326360, LOC106326387, LOC106326441, LOC106326453, LOC106326490,
LOC106326521, LOC106326598, LOC106326696, LOC106326738, LOC106326759, LOC106326899, LOC106326900, LOC106326919, LOC106326923, LOC106326961, LOC106326990, LOC106326992, LOC106327007, LOC106327019, LOC106327030, LOC106327054, LOC106327066, LOC106327086, LOC106327087, LOC106327090, LOC106327127, LOC106327183, LOC106327188, LOC106327199, LOC106327209,
LOC106327275, LOC106327289, LOC106327440, LOC106327456, LOC106327458, LOC106327476, LOC106327486, LOC106327487, LOC106327500, LOC106327586, LOC106327648, LOC106327660, LOC106327734, LOC106327735, LOC106327855, LOC106327889, LOC106327904, LOC106328014, LOC106328035, LOC106328044, LOC106328103, LOC106328125, LOC106328126, LOC106328158, LOC106328168,
LOC106328231, LOC106328267, LOC106328291, LOC106328367, LOC106328381, LOC106328388, LOC106328449, LOC106328450, LOC106328484, LOC106328587, LOC106328610, LOC106328687, LOC106328699, LOC106328717, LOC106328720, LOC106328729, LOC106328735, LOC106328753, LOC106328782, LOC106328848, LOC106328853, LOC106328865, LOC106328866, LOC106328895, LOC106328973,
LOC106328997, LOC106329015, LOC106329085, LOC106329087, LOC106329088, LOC106329095, LOC106329112, LOC106329130, LOC106329147, LOC106329162, LOC106329174, LOC106329186, LOC106329288, LOC106329291, LOC106329321, LOC106329337, LOC106329363, LOC106329392, LOC106329417, LOC106329422, LOC106329468, LOC106329478, LOC106329480, LOC106329483, LOC106329491,
LOC106329493, LOC106329522, LOC106329529, LOC106329611, LOC106329624, LOC106329698, LOC106329717, LOC106329888, LOC106329889, LOC106329928, LOC106329969, LOC106330053, LOC106330148, LOC106330162, LOC106330172, LOC106330295, LOC106330312, LOC106330315, LOC106330331, LOC106330349, LOC106330355, LOC106330394, LOC106330419, LOC106330432, LOC106330477,
LOC106330495, LOC106330562, LOC106330568, LOC106330623, LOC106330694, LOC106330725, LOC106330745, LOC106330747, LOC106330990, LOC106331005, LOC106331040, LOC106331042, LOC106331131, LOC106331132, LOC106331145, LOC106331164, LOC106331230, LOC106331233, LOC106331242, LOC106331262, LOC106331296, LOC106331308, LOC106331350, LOC106331431, LOC106331518,
LOC106331519, LOC106331571, LOC106331653, LOC106331654, LOC106331721, LOC106331742, LOC106331755, LOC106331764, LOC106331843, LOC106331933, LOC106331952, LOC106331976, LOC106332015, LOC106332027, LOC106332051, LOC106332056, LOC106332148, LOC106332167, LOC106332177, LOC106332204, LOC106332258, LOC106332267, LOC106332297, LOC106332330, LOC106332469,
LOC106332479, LOC106332488, LOC106332489, LOC106332493, LOC106332510, LOC106332565, LOC106332578, LOC106332695, LOC106332716, LOC106332720, LOC106332868, LOC106332875, LOC106332899, LOC106332935, LOC106332959, LOC106333022, LOC106333050, LOC106333051, LOC106333057, LOC106333072, LOC106333086, LOC106333135, LOC106333169, LOC106333174, LOC106333189,
LOC106333193, LOC106333291, LOC106333296, LOC106333304, LOC106333315, LOC106333328, LOC106333360, LOC106333367, LOC106333412, LOC106333435, LOC106333469, LOC106333563, LOC106333571, LOC106333619, LOC106333630, LOC106333702, LOC106333721, LOC106333761, LOC106333779, LOC106333792, LOC106333809, LOC106333831, LOC106333846, LOC106333894, LOC106333910,
LOC106333941, LOC106333948, LOC106334009, LOC106334060, LOC106334084, LOC106334135, LOC106334137, LOC106334138, LOC106334261, LOC106334265, LOC106334324, LOC106334359, LOC106334400, LOC106334465, LOC106334511, LOC106334544, LOC106334545, LOC106334626, LOC106334663, LOC106334671, LOC106334774, LOC106334785, LOC106334794, LOC106334828, LOC106334846,
LOC106334859, LOC106334877, LOC106334915, LOC106334948, LOC106334999, LOC106335083, LOC106335119, LOC106335125, LOC106335144, LOC106335150, LOC106335180, LOC106335226, LOC106335230, LOC106335283, LOC106335291, LOC106335344, LOC106335370, LOC106335373, LOC106335397, LOC106335400, LOC106335402, LOC106335432, LOC106335483, LOC106335526, LOC106335550,
LOC106335562, LOC106335623, LOC106335655, LOC106335660, LOC106335742, LOC106335827, LOC106335849, LOC106335868, LOC106335932, LOC106335969, LOC106335973, LOC106335974, LOC106336000, LOC106336011, LOC106336013, LOC106336117, LOC106336151, LOC106336156, LOC106336198, LOC106336216, LOC106336218, LOC106336222, LOC106336226, LOC106336302, LOC106336316,
LOC106336406, LOC106336438, LOC106336486, LOC106336494, LOC106336566, LOC106336596, LOC106336627, LOC106336663, LOC106336675, LOC106336721, LOC106336738, LOC106336748, LOC106336787, LOC106336811, LOC106336819, LOC106336821, LOC106336835, LOC106336901, LOC106336977, LOC106336991, LOC106337023, LOC106337048, LOC106337089, LOC106337120, LOC106337171,
LOC106337195, LOC106337212, LOC106337215, LOC106337289, LOC106337298, LOC106337372, LOC106337428, LOC106337463, LOC106337552, LOC106337553, LOC106337572, LOC106337597, LOC106337704, LOC106337735, LOC106337829, LOC106337849, LOC106337958, LOC106337960, LOC106337962, LOC106337964, LOC106338069, LOC106338082, LOC106338103, LOC106338120, LOC106338184,
LOC106338203, LOC106338243, LOC106338293, LOC106338442, LOC106338469, LOC106338490, LOC106338514, LOC106338564, LOC106338565, LOC106338600, LOC106338603, LOC106338607, LOC106338664, LOC106338689, LOC106338723, LOC106338736, LOC106338774, LOC106338855, LOC106338867, LOC106339058, LOC106339074, LOC106339075, LOC106339105, LOC106339169, LOC106339193,
LOC106339220, LOC106339226, LOC106339302, LOC106339312, LOC106339323, LOC106339360, LOC106339409, LOC106339466, LOC106339496, LOC106339532, LOC106339534, LOC106339593, LOC106339738, LOC106339750, LOC106339802, LOC106339803, LOC106339821, LOC106339861, LOC106339934, LOC106339946, LOC106340017, LOC106340065, LOC106340069, LOC106340180, LOC106340229,
LOC106340273, LOC106340281, LOC106340302, LOC106340360, LOC106340401, LOC106340450, LOC106340463, LOC106340471, LOC106340549, LOC106340555, LOC106340556, LOC106340688, LOC106340738, LOC106340811, LOC106340902, LOC106340924, LOC106340936, LOC106340950, LOC106340958, LOC106340963, LOC106341189, LOC106341205, LOC106341214, LOC106341215, LOC106341242,
LOC106341287, LOC106341291, LOC106341303, LOC106341307, LOC106341320, LOC106341329, LOC106341345, LOC106341384, LOC106341395, LOC106341422, LOC106341436, LOC106341438, LOC106341458, LOC106341521, LOC106341539, LOC106341566, LOC106341607, LOC106341639, LOC106341648, LOC106341784, LOC106341806, LOC106341861, LOC106341870, LOC106341886, LOC106341904,
LOC106341911, LOC106341912, LOC106341914, LOC106341952, LOC106341956, LOC106342056, LOC106342103, LOC106342142, LOC106342174, LOC106342237, LOC106342241, LOC106342338, LOC106342347, LOC106342362, LOC106342407, LOC106342424, LOC106342497, LOC106342510, LOC106342558, LOC106342562, LOC106342564, LOC106342657, LOC106342668, LOC106342688, LOC106342812,
LOC106342883, LOC106342907, LOC106342912, LOC106342919, LOC106342950, LOC106342989, LOC106343017, LOC106343077, LOC106343105, LOC106343169, LOC106343222, LOC106343253, LOC106343261, LOC106343273, LOC106343312, LOC106343334, LOC106343397, LOC106343410, LOC106343422, LOC106343469, LOC106343521, LOC106343533, LOC106343542, LOC106343547, LOC106343567,
LOC106343599, LOC106343615, LOC106343627, LOC106343634, LOC106343665, LOC106343735, LOC106343749, LOC106343753, LOC106343755, LOC106343801, LOC106343822, LOC106343883, LOC106343914, LOC106343964, LOC106343967, LOC106343993, LOC106344002, LOC106344038, LOC106344165, LOC106344179, LOC106344191, LOC106344198, LOC106344230, LOC106344245, LOC106344397,
LOC106344418, LOC106344419, LOC106344436, LOC106344453, LOC106344497, LOC106344499, LOC106344504, LOC106344522, LOC106344551, LOC106344707, LOC106344724, LOC106344821, LOC106344837, LOC106344894, LOC106344932, LOC106345011, LOC106345021, LOC106345101, LOC106345135, orf115c, orf120, rps4, TRNAA-AGC, TRNAD-GUC, TRNAE-CUC,
TRNAF-GAA, TRNAG-CCC, TRNAI-AAU, TRNAK-CUU, TRNAL-UAA, TRNAP-AGG, TRNAP-CGG, TRNAP-UGG, TRNAQ-UUG, TRNAR-ACG, TRNAR-UCU, TRNAS-GCU, TRNAV-CAC

Regulon: LOC106292806 targets
